MapMan bin: RNA biosynthesis > transcriptional regulation > transcription factor (TCP)
Species: Oropetium thomaeum
Database: MapMan bin assignment (PLAZA 5.0)
Identifier: 15.5.19
Parent bin: RNA biosynthesis > transcriptional regulation

Genes assigned to this bin (19):
Ot_Chr5_g27539, Ot_Chr3_g12553, Ot_Chr2_g06640, Ot_Chr6_g24347, Ot_Chr4_g07788, Ot_Chr1_g04200, Ot_Chr2_g06041, Ot_Chr1_g04730, Ot_Chr1_g02841, Ot_Chr3_g12603, Ot_Chr3_g09818, Ot_Chr6_g12157, Ot_Chr9_g14593, Ot_Chr4_g08060, Ot_Chr2_g10832, Ot_Chr9_g02255, Ot_Chr7_g26960, Ot_Chr2_g15889, Ot_Chr10_g18254
